Pathway: Galactose metabolism - Ottowia oryzae
KEGG pathway otk00052
Organism: Ottowia oryzae (Prokaryotes > Bacteria > Betaproteobacteria > Ottowia)
Genes are placed on KEGG's reference pathway by orthology. The organism may not use every step.
Class: Metabolism > Carbohydrate metabolism

Reactions
  UDP-alpha-D-galactose <=> UDP-glucose. UDP-glucose <=> UDP-alpha-D-galactose (R00291, EC 5.1.3.2). Catalysed by UDP-glucose 4-epimerase: C6570_00750.
  D-Glucose 1-phosphate <=> UDP-glucose. UTP + D-Glucose 1-phosphate <=> Diphosphate + UDP-glucose (R00289, EC 2.7.7.9). Catalysed by UTP--glucose-1-phosphate uridylyltransferase: galU (C6570_15500).
